# Sulfoquinovose metabolism - Falsihalocynthiibacter arcticus
KEGG pathway hat00566
Organism: Falsihalocynthiibacter arcticus (Prokaryotes > Bacteria > Alphaproteobacteria > Falsihalocynthiibacter)
Derived from the reference map by orthology, which does not show that the pathway is active here.
Only part of this genome's gene assignments is listed here.

## Reactions
* 6-Dehydro-D-glucose => D-Glucose. D-Glucose + NADP+ <=> 6-Dehydro-D-glucose + NADPH + H+ (R12997, EC 1.1.1.432). Catalysed by 6-dehydroglucose reductase: RC74_20415.
* (2R)-3-Sulfolactate <=> 3-Sulfopyruvate. (2R)-3-Sulfolactate + NAD+ <=> 3-Sulfopyruvate + NADH + H+ (R07136, EC 1.1.1.37). Catalysed by malate dehydrogenase: RC74_09350.
